Aminosugar metabolism in Bacteroides pectinophilus ATCC 43243
Subsystem of AGORA2 Bacteroides pectinophilus ATCC 43243, a genome-scale metabolic model of Bacteroides pectinophilus ATCC 43243, version 2.01. It holds 11 reactions and 16 genes.

reaction | equation | compartment | EC | gene rule | PMID
CDPGHL: CDPglucose 4,6-hydro-lyase | CDPglucose -> CDP-4-dehydro-6-deoxy-D-glucose + H2O | cytosol | 4.2.1.45 | 483218.5.peg.248 | -
GF6PTA: Glutamine-Fructose-6-Phosphate Transaminase | D-Fructose 6-phosphate + L-glutamine -> D-Glucosamine 6-phosphate + L-glutamate | cytosol | 2.6.1.16 | 483218.5.1123.peg | -
UAGDP: UDP-N-Acetylglucosamine Diphosphorylase | N-Acetyl-D-glucosamine 1-phosphate + H+ + UTP -> Diphosphate + UDP-N-acetyl-alpha-D-glucosamine(2-) | cytosol | 2.7.7.23 | 483218.5.1124_4_5.peg | -
UAG2E: UDP-N-acetylglucosamine 2-epimerase | UDP-N-acetyl-alpha-D-glucosamine(2-) <-> UDP-N-acetyl-D-mannosamine | cytosol | 5.1.3.14 | 483218.5.peg.1139 or 483218.5.peg.200 | -
UACMAMAT: beta-1,4-N-acetylmannosaminyltransferase | UDP-N-acetyl-D-mannosamine + Undecaprenyl diphospho N-acetyl-glucosamine <-> N-Acetyl-beta-D-mannosaminyl-1,4-N-acetyl-D- glucosaminyldiphosphoundecaprenol + H+ + UDP | cytosol | 2.4.1.187 | 483218.5.peg.152 | -
UAG2EMA: UDP-N-acetyl-D-glucosamine 2-epimerase (Hydrolysis) | H2O + UDP-N-acetyl-alpha-D-glucosamine(2-) <-> N-acetyl-D-mannosamine + H+ + UDP | cytosol | 3.2.1.183, 5.1.3.14, 5.1.3.7 | 483218.5.peg.1139 or 483218.5.peg.200 | -
ACNAMS: N-acetylneuraminate synthase | N-acetyl-D-mannosamine + H2O + Phosphoenolpyruvate -> N-acetylneuraminate + phosphate | cytosol | 2.5.1.56, 4.1.3.19 | 483218.5.peg.932 | -
CMPSAS: CMP Sialic Acid Synthase | N-acetylneuraminate + CTP -> CMP-N-acetyl-beta-neuraminate(2-) + Diphosphate | cytosol | 2.7.7.43 | 483218.5.peg.933 and 483218.5.peg.934 | -
UAG4E: UDP-N-Acetylglucosamine 4-Epimerase | UDP-N-acetyl-alpha-D-glucosamine(2-) <-> UDP-N-acetyl-D-galactosamine(2-) | cytosol | 5.1.3.7 | (483218.5.peg.168 and 483218.5.peg.2781) or 483218.5.peg.251 or 483218.5.peg.994 | -
UAGCVT_r: UDP-N-acetylglucosamine 1-carboxyvinyltransferase (EC 2.5.1.7) | Phosphoenolpyruvate + UDP-N-acetyl-alpha-D-glucosamine(2-) <-> phosphate + UDP-N-acetyl-3-O-(1-carboxyvinyl)-D-glucosamine | cytosol | 2.5.1.7 | 483218.5.peg.1114 or 483218.5.peg.2833 | -
UDPGALM: UDPgalactopyranose mutase | UDP-D-galactose(2-) -> UDP-D-galacto-1,4-furanose | cytosol | 5.4.99.9 | 483218.5.peg.182 | -

Genes: 483218.5.peg.932, 483218.5.peg.248, 483218.5.peg.933, 483218.5.peg.934, 483218.5.1123.peg, 483218.5.peg.152, 483218.5.peg.1139, 483218.5.peg.200, 483218.5.peg.168, 483218.5.peg.2781, 483218.5.peg.251, 483218.5.peg.994, 483218.5.peg.1114, 483218.5.peg.2833, 483218.5.1124_4_5.peg, 483218.5.peg.182